Glycolysis / Gluconeogenesis in Rouxiella chamberiensis 130333
Subsystem of EMBL GEMs Rouxiella chamberiensis 130333, a genome-scale metabolic model of Rouxiella chamberiensis 130333. It holds 23 reactions and 37 genes.
The model file names no subsystems; reactions are grouped by the subsystem or pathway that their identifiers have in BiGG, VMH, KEGG or MetaCyc, so a group may be only a fragment of its pathway.

1. Alcohol dehydrogenase (ethanol, NADP), EC 1.1.1.1, 1.1.1.184, 1.1.1.2
   Ethanol + NADP+ <-> Acetaldehyde + H+ + NADPH  (cytosol)
   Genes: WP_045046759.1 or WP_045047848.1

2. Enolase, EC 4.2.1.11
   D-Glycerate 2-phosphate <-> H2O + Phosphoenolpyruvate  (cytosol)
   Genes: WP_045048554.1

3. Pyruvate kinase, EC 2.7.1.40
   ADP + H+ + Phosphoenolpyruvate -> ATP + Pyruvate  (cytosol)
   Genes: WP_045046605.1 or WP_045046974.1 or WP_072045045.1

4. Pyruvate dehydrogenase, EC 2.3.1.12
   CoA + NAD+ + Pyruvate -> Acetyl-CoA + CO2 + NADH  (cytosol)
   Genes: WP_045048512.1 and WP_045048513.1 and WP_045048514.1

5. Phosphoenolpyruvate synthase, EC 2.7.9.2
   ATP + H2O + Pyruvate -> AMP + 2 H+ + Phosphoenolpyruvate + Phosphate  (cytosol)
   Genes: WP_045046593.1

6. Glucose-1-phosphatase, EC 3.1.3.10
   D-Glucose 1-phosphate + H2O -> D-Glucose + Phosphate  (periplasm)
   Genes: WP_045046838.1

7. Phosphoglycerate mutase, EC 5.4.2.12
   D-Glycerate 2-phosphate <-> 3-Phospho-D-glycerate  (cytosol)
   Genes: WP_045046218.1 or WP_045047901.1 or WP_045048430.1

8. Phosphoglycerate kinase, EC 2.7.2.3
   3-Phospho-D-glycerate + ATP <-> 3-Phospho-D-glyceroyl phosphate + ADP  (cytosol)
   Genes: WP_045047543.1 or WP_045049595.1

9. Glyceraldehyde-3-phosphate dehydrogenase, EC 1.2.1.59
   Glyceraldehyde 3-phosphate + NAD+ + Phosphate <-> 3-Phospho-D-glyceroyl phosphate + H+ + NADH  (cytosol)
   Genes: WP_045048109.1

10. Fructose-bisphosphate aldolase, EC 4.1.2.13
   D-Fructose 1,6-bisphosphate <-> Dihydroxyacetone phosphate + Glyceraldehyde 3-phosphate  (cytosol)
   Genes: WP_045047102.1 or WP_045049594.1

11. Triose-phosphate isomerase, EC 5.3.1.1
   Dihydroxyacetone phosphate <-> Glyceraldehyde 3-phosphate  (cytosol)
   Genes: WP_045047543.1 or WP_045049634.1

12. Fructose-bisphosphatase, EC 3.1.3.11
   D-Fructose 1,6-bisphosphate + H2O -> D-Fructose 6-phosphate + Phosphate  (cytosol)
   Genes: WP_045048297.1 or WP_045049001.1 or WP_045049631.1

13. Phosphofructokinase, EC 2.7.1.11
   ATP + D-Fructose 6-phosphate -> ADP + D-Fructose 1,6-bisphosphate + H+  (cytosol)
   Genes: WP_045049636.1

14. Glucose-6-phosphate isomerase, EC 5.3.1.9
   D-Glucose 6-phosphate <-> D-Fructose 6-phosphate  (cytosol)
   Genes: WP_045048255.1

15. Glucose-1-phosphatase, EC 3.1.3.10
   D-Glucose 1-phosphate + H2O -> D-Glucose + Phosphate  (cytosol)
   Genes: WP_045046838.1

16. Hexokinase (D-glucose:ATP), EC 2.7.1.2
   ATP + D-Glucose -> ADP + D-Glucose 6-phosphate + H+  (cytosol)
   Genes: WP_045046169.1 or WP_045047497.1 or WP_045047887.1 or WP_045047900.1

17. Glucose-6-phosphate phosphatase, EC 3.1.3.9
   D-Glucose 6-phosphate + H2O -> D-Glucose + Phosphate  (cytosol)
   Genes: WP_045047835.1

18. 1,4-alpha-glucan branching enzyme (glycogen -> bglycogen), EC 2.4.1.18
   Glycogen -> Branching glycogen  (cytosol)
   Genes: WP_045048685.1

19. Glycogen phosphorylase, EC 2.4.1.1
   Branching glycogen + Phosphate -> D-Glucose 1-phosphate  (cytosol)
   Genes: WP_045048676.1 or WP_045048681.1

20. Glucose-1-phosphate adenylyltransferase, EC 2.7.7.27
   ATP + D-Glucose 1-phosphate + H+ -> ADPglucose + Diphosphate  (cytosol)
   Genes: WP_045048683.1

21. Glycogen synthase (ADPGlc), EC 2.4.1.21
   ADPglucose -> ADP + Glycogen + H+  (cytosol)
   Genes: WP_045048682.1 or WP_045049656.1

22. Glycogen phosphorylase
   Glycogen + Phosphate -> D-Glucose 1-phosphate  (cytosol)
   Genes: WP_045048676.1 or WP_045048681.1

23. Glycogen debranching enzyme (bglycogen -> glycogen), EC 2.4.1.18
   Branching glycogen -> Glycogen  (cytosol)
   Genes: WP_045048684.1